One subsystem of EMBL GEMs Halocynthiibacter namhaensis RA2 3, a genome-scale metabolic model of Halocynthiibacter namhaensis RA2 3: 18 reactions and 12 genes.
The model file names no subsystems; reactions are grouped by the subsystem or pathway that their identifiers have in BiGG, VMH, KEGG or MetaCyc, so a group may be only a fragment of its pathway.

1. Homoserine O trans acetylase, EC 2.3.1.31
   Acetyl-CoA + L-Homoserine <=> CoA + O Acetyl L homoserine  (cytosol)
   Genes: WP_039018055.1 or WP_039019560.1

2. O acetylhomoserine  thiol  lyase, EC 2.5.1.49
   Hydrogen sulfide + O Acetyl L homoserine => Acetate + H+ + L-Homocysteine  (cytosol)
   Genes: WP_039018439.1 or WP_039019560.1

3. Adenosylhomocysteinase, EC 3.3.1.1
   S-Adenosyl-L-homocysteine + H2O <=> Adenosine + L-Homocysteine  (cytosol)
   Genes: WP_039018395.1

4. Methionine synthase, EC 2.1.1.13
   5-Methyltetrahydrofolate + L-Homocysteine => H+ + L-Methionine + 5,6,7,8-Tetrahydrofolate  (cytosol)
   Genes: WP_039017776.1 or WP_052245189.1

5. Methionine adenosyltransferase, EC 2.5.1.6
   ATP + H2O + L-Methionine => S-Adenosyl-L-methionine + Phosphate + Diphosphate  (cytosol)
   Genes: WP_039016889.1

6. Cytosine 5 methyltransferase, EC 2.1.1.37
   S-Adenosyl-L-methionine + Cytosine <=> S-Adenosyl-L-homocysteine + H+ + 5-Methylcytosine  (cytosol)

7. Methionine g lyase, EC 4.4.1.11
   H2O + L-Methionine => 2-Oxobutanoate + Ammonium + Methanethiol  (cytosol)
   Genes: WP_039018263.1

8. Methionine oxidation (spontaneous)
   Hydrogen peroxide + L-Methionine => H2O + L-Methionine Sulfoxide  (cytosol)
   Genes: none (spontaneous)

9. L-methionine-S-oxide reductase, EC 1.8.4.14
   L-Methionine Sulfoxide + Reduced thioredoxin => H2O + L-Methionine + Oxidized thioredoxin  (cytosol)
   Genes: WP_039018275.1 or WP_039018308.1

10. Methionine oxidation 2 (spontaneous)
   Hydrogen peroxide + L-Methionine => H2O + L-methionine-R-sulfoxide  (cytosol)
   Genes: none (spontaneous)

11. L-methionine-R-sulfoxide reductase, EC 1.8.4.14
   L-methionine-R-sulfoxide + Reduced thioredoxin => H2O + L-Methionine + Oxidized thioredoxin  (cytosol)
   Genes: WP_039018308.1

12. Metb1, EC 2.5.1.48
   L-Cysteine + O Acetyl L homoserine => Acetate + L-Cystathionine + H+  (cytosol)
   Genes: WP_039018439.1

13. Cystathionine g lyase, EC 4.4.1.1
   L-Cystathionine + H2O => 2-Oxobutanoate + L-Cysteine + Ammonium  (cytosol)
   Genes: WP_039018439.1

14. O-succinylhomoserine lyase (L-cysteine), EC 2.5.1.48
   L-Cysteine + O-Succinyl-L-homoserine => L-Cystathionine + H+ + Succinate  (cytosol)
   Genes: WP_039018439.1 or WP_039019560.1 or (WP_039018439.1 and WP_039020044.1)

15. Cystathionine b-lyase, EC 4.4.1.8
   L-Cystathionine + H2O => L-Homocysteine + Ammonium + Pyruvate  (cytosol)
   Genes: WP_039018939.1 or WP_039019560.1

16. Homoserine O-succinyltransferase, EC 2.3.1.46
   L-Homoserine + Succinyl-CoA => CoA + O-Succinyl-L-homoserine  (cytosol)
   Genes: WP_039018055.1

17. O-succinylhomoserine lyase (H2S), EC 2.5.1.48
   Hydrogen sulfide + O-Succinyl-L-homoserine => H+ + L-Homocysteine + Succinate  (cytosol)
   Genes: WP_039018439.1 or WP_039019560.1

18. O succinylhomoserine lyase  elimination   reversible, EC 4.2.99.9
   H2O + O-Succinyl-L-homoserine => 2-Oxobutanoate + H+ + Ammonium + Succinate  (cytosol)
   Genes: WP_039018439.1 or (WP_039018439.1 and WP_039020044.1)

Subsystem: Methionine Metabolism